RNA polymerase in Halorussus pelagicus RC-68

Genome GCF_004087835.1 (Euryarchaeota); 10 of 16 orthologous groups present.

- RpoA, DNA-directed RNA polymerase, alpha subunit/40 kD subunit (COG0202): EP007_RS11925 (WP_128477868.1, 249 aa)
- RpoB, DNA-directed RNA polymerase, beta subunit/140 kD subunit (COG0085): EP007_RS09140 (WP_128477362.1, 521 aa), EP007_RS09145 (WP_128477363.1, 608 aa)
- RpoC, DNA-directed RNA polymerase, beta' subunit/160 kD subunit (COG0086): EP007_RS09150 (WP_128477364.1, 971 aa), EP007_RS09155 (WP_128477365.1, 396 aa)
- RpoF, DNA-directed RNA polymerase, subunit F (COG1460): EP007_RS13690 (WP_128478189.1, 118 aa)
- RpoZ, DNA-directed RNA polymerase, subunit K/omega (COG1758): EP007_RS11895 (WP_128477864.1, 59 aa)
- RPB5, DNA-directed RNA polymerase, subunit H, RpoH/RPB5 (COG2012): EP007_RS09135 (WP_128477361.1, 75 aa)
- RPB7, DNA-directed RNA polymerase, subunit E'/Rpb7 (COG1095): EP007_RS05015 (WP_128476611.1, 190 aa)
- RPB9, DNA-directed RNA polymerase, subunit M/Transcription elongation factor TFIIS (COG1594): EP007_RS04055 (WP_128476433.1, 109 aa), EP007_RS11625 (WP_128477814.1, 105 aa)
- RPB11, DNA-directed RNA polymerase, subunit L/RPAC2 (COG1761): EP007_RS13995 (WP_128478241.1, 94 aa)
- RPC10, DNA-directed RNA polymerase, subunit RPC12/RpoP, contains C4-type Zn-finger (COG1996): EP007_RS10095 (WP_128477534.1, 44 aa)
Not found in this genome: RpoD (COG0568), RpoE (COG1595), RpoE (COG3343), RpoEps (COG5503), RpoN (COG1508), FliA (COG1191)
